RNA biosynthesis > RNA polymerase II-dependent transcription > transcription elongation > regulatory protein (MINIYO)
Tripterygium wilfordii, MapMan bin assignment (PLAZA 5.0)

Identifier: 15.3.5.5
Parent bin: RNA biosynthesis > RNA polymerase II-dependent transcription > transcription elongation

Genes assigned to this bin (1):
- TWI75G0836
